MapMan bin: Protein biosynthesis > aminoacyl-tRNA synthetase activities > phenylalanine-tRNA ligase heterodimer > subunit beta
Species: Ceratophyllum demersum
Database: MapMan bin assignment (PLAZA 5.0)
Identifier: 17.2.16.2
Parent bin: Protein biosynthesis > aminoacyl-tRNA synthetase activities > phenylalanine-tRNA ligase heterodimer

Genes assigned to this bin (2):
- CDE10G0520
- CDE10G0816
